Hopanoid biosynthesis in Geobacter sulfurreducens PCA

Class: Secondary metabolite biosynthesis. Proteins placed by automatic annotation (unreviewed entries).

Other members. Genes: shc-2 (GSU3061, Q748E3), shc-1 (GSU0688, Q74FC1)
